PHAs Metabolism in Niastella koreensis GR20 10
Subsystem of EMBL GEMs Niastella koreensis GR20 10, a genome-scale metabolic model of Niastella koreensis GR20 10. It holds 10 reactions and 1 gene.
The model file names no subsystems; reactions are grouped by the subsystem or pathway that their identifiers have in BiGG, VMH, KEGG or MetaCyc, so a group may be only a fragment of its pathway.

- (R)-3-Hydroxydecanoyl-[acyl-carrier protein] + CoA ⇌ Acyl carrier protein + (R)-Hydroxydecanoyl-CoA in the cytosol. 3 Hydroxyacyl ACPCoA Transacylase, no gene assigned.
- (R)-3-Hydroxydodecanoyl-[acyl-carrier protein] + CoA ⇌ Acyl carrier protein + (R)-3-Hydroxydodecanoyl-CoA in the cytosol. 3 Hydroxyacyl ACPCoA Transacylase, no gene assigned.
- (R)-3-Hydroxytetradecanoyl-[acyl-carrier protein] + CoA ⇌ Acyl carrier protein + (R)-3-hydroxytetradecanoyl-coa in the cytosol. 3 Hydroxyacyl ACPCoA Transacylase, no gene assigned.
- (R)-3-Hydroxyhexanoyl-[acyl-carrier protein] + CoA ⇌ Acyl carrier protein + (R)-Hydroxyhexanoyl-CoA in the cytosol. 3 Hydroxyacyl ACPCoA Transacylase, no gene assigned.
- (R)-3-Hydroxyoctanoyl-[acyl-carrier protein] + CoA ⇌ Acyl carrier protein + (R)-Hydroxyoctanoyl-CoA in the cytosol. 3 Hydroxyacyl ACPCoA Transacylase, no gene assigned.
- 3-Oxooctanoyl-CoA + H+ + NADPH ⇌ NADP+ + (R)-Hydroxyoctanoyl-CoA in the cytosol. 3R  3 Hydroxyacyl CoANADP oxidoreductase (EC 1.1.1.36), encoded by WP_014222216.1.
- 3-Oxohexanoyl-CoA + H+ + NADPH ⇌ NADP+ + (R)-Hydroxyhexanoyl-CoA in the cytosol. 3R  3 Hydroxyacyl CoANADP oxidoreductase (EC 1.1.1.36), encoded by WP_014222216.1.
- 3-Oxotetradecanoyl-CoA + H+ + NADPH ⇌ NADP+ + (R)-3-hydroxytetradecanoyl-coa in the cytosol. 3R  3 Hydroxyacyl CoANADP oxidoreductase (EC 1.1.1.36), encoded by WP_014222216.1.
- 3-Oxododecanoyl-CoA + H+ + NADPH ⇌ NADP+ + (R)-3-Hydroxydodecanoyl-CoA in the cytosol. R  Hydroxyacyl CoANADP oxidoreductase, encoded by WP_014222216.1.
- 3-Oxodecanoyl-CoA + H+ + NADPH ⇌ NADP+ + (R)-Hydroxydecanoyl-CoA in the cytosol. 3R  3 Hydroxyacyl CoANADP oxidoreductase (EC 1.1.1.36), encoded by WP_014222216.1.